NPTXR
Organism: Homo sapiens
Evidence: text mining, prediction, high-throughput screens or automatic expansion of pathway diagrams; not curated as such by hand
Identifier: O95502
Protein name: Neuronal pentraxin receptor

Text-mined or predicted regulation:
1. Transcription factors without a cited paper, each regulates transcription of NPTXR: CTCF, EGR1, FOS, HNF4A, MITF, TFAP2C [PAZAR, DoRothEA confidence D]; REST [ReMap, DoRothEA confidence D]